A KEGG organism pathway
Organism: Corynebacterium sphenisci (Prokaryotes > Bacteria > Actinomycetota > Corynebacterium)
Projected from a reference pathway through KEGG orthologs, so not all of it need apply to this organism.

## Reaction sequence 1
(1) L-Aspartate => 4-Phospho-L-aspartate. ATP + L-Aspartate <=> ADP + 4-Phospho-L-aspartate (R00480, EC 2.7.2.4). Catalysed by aspartate kinase: CSPHI_00645.
(2) 4-Phospho-L-aspartate => L-Aspartate 4-semialdehyde. L-Aspartate 4-semialdehyde + Orthophosphate + NADP+ <=> 4-Phospho-L-aspartate + NADPH + H+ (R02291, EC 1.2.1.11). Catalysed by aspartate-semialdehyde dehydrogenase: CSPHI_00650.
(3) L-Aspartate 4-semialdehyde <=> L-Homoserine. L-Homoserine + NAD+ <=> L-Aspartate 4-semialdehyde + NADH + H+ (R01773, EC 1.1.1.3). Catalysed by homoserine dehydrogenase: CSPHI_04305. Alternatively: L-Homoserine + NADP+ <=> L-Aspartate 4-semialdehyde + NADPH + H+ (R01775, EC 1.1.1.3). Catalysed by homoserine dehydrogenase: CSPHI_04305.
(4) L-Homoserine => O-Phospho-L-homoserine. ATP + L-Homoserine <=> ADP + O-Phospho-L-homoserine (R01771, EC 2.7.1.39). Catalysed by homoserine kinase: CSPHI_04310.
(5) O-Phospho-L-homoserine => L-Threonine. O-Phospho-L-homoserine + H2O <=> L-Threonine + Orthophosphate (R01466, EC 4.2.3.1). Catalysed by threonine synthase: CSPHI_08150.

## Reaction sequence 2
(1) 3-Phospho-D-glycerate <=> 3-Phosphonooxypyruvate. 3-Phospho-D-glycerate + NAD+ <=> 3-Phosphonooxypyruvate + NADH + H+ (R01513, EC 1.1.1.95). Catalysed by D-3-phosphoglycerate dehydrogenase / 2-oxoglutarate reductase: CSPHI_04615.
(2) 3-Phosphonooxypyruvate <=> O-Phospho-L-serine. O-Phospho-L-serine + 2-Oxoglutarate <=> 3-Phosphonooxypyruvate + L-Glutamate (R04173, EC 2.6.1.52). Catalysed by phosphoserine aminotransferase: CSPHI_09805.
(3) O-Phospho-L-serine => L-Serine. O-Phospho-L-serine + H2O <=> L-Serine + Orthophosphate (R00582, EC 3.1.3.3). Catalysed by phosphoserine phosphatase: CSPHI_02935.

## Reaction sequence 3 (genes listed for only part of it)
(1) Glycine + Lipoylprotein => [Protein]-S8-aminomethyldihydrolipoyllysine + CO2. Reaction R03425. No gene is listed for this step.
(2) [Protein]-S8-aminomethyldihydrolipoyllysine + Tetrahydrofolate <=> Dihydrolipoylprotein + 5,10-Methylenetetrahydrofolate + Ammonia (R04125, EC 2.1.2.10). Catalysed by glycine cleavage system T protein (aminomethyltransferase): CSPHI_09720.
(3) Dihydrolipoylprotein => Lipoylprotein. Dihydrolipoylprotein + NAD+ <=> Lipoylprotein + NADH + H+ (R03815, EC 1.8.1.4). Catalysed by dihydrolipoyl dehydrogenase: CSPHI_00975.
(4) From the substrate of step 2: Glycine + Tetrahydrofolate => Ammonia + 5,10-Methylenetetrahydrofolate. Glycine + Tetrahydrofolate + NAD+ <=> 5,10-Methylenetetrahydrofolate + Ammonia + CO2 + NADH + H+ (R01221, EC 1.4.1.27). Catalysed by dihydrolipoyl dehydrogenase: CSPHI_00975; glycine cleavage system T protein (aminomethyltransferase): CSPHI_09720.

## Further reactions
Glycine <=> L-Serine. 5,10-Methylenetetrahydrofolate + Glycine + H2O <=> Tetrahydrofolate + L-Serine (R00945, EC 2.1.2.1). Catalysed by glycine hydroxymethyltransferase: CSPHI_08980.
L-Serine => Pyruvate. L-Serine <=> Pyruvate + Ammonia (R00220, EC 4.3.1.17, 4.3.1.19). Catalysed by L-serine dehydratase: CSPHI_06140; threonine dehydratase: CSPHI_07715.
L-Threonine => 2-Oxobutanoate. L-Threonine <=> 2-Oxobutanoate + Ammonia (R00996, EC 4.3.1.19). Catalysed by threonine dehydratase: CSPHI_07715.
L-Serine => L-Tryptophan. L-Serine + Indoleglycerol phosphate <=> L-Tryptophan + D-Glyceraldehyde 3-phosphate + H2O (R02722, EC 4.2.1.20). Catalysed by tryptophan synthase alpha chain: CSPHI_07460; tryptophan synthase beta chain: CSPHI_08220.
D-Glycerate => 2-Phospho-D-glycerate. D-Glycerate + ATP <=> 2-Phospho-D-glycerate + ADP (R08572, EC 2.7.1.165). Catalysed by glycerate 2-kinase: CSPHI_07340.
2-Phospho-D-glycerate <=> 3-Phospho-D-glycerate (R01518, EC 5.4.2.11). Catalysed by 2,3-bisphosphoglycerate-dependent phosphoglycerate mutase: gpmA (CSPHI_01100).

This pathway is Glycine, serine and threonine metabolism - Corynebacterium sphenisci.
KEGG pathway csph00260
Class: Metabolism > Amino acid metabolism

Serine is derived from 3-phospho-D-glycerate, an intermediate of glycolysis, and glycine is derived from serine. Threonine is an essential amino acid, which animals cannot synthesize. In bacteria and plants, threonine is derived from aspartate.

## Modules complete in this genome
Serine biosynthesis, glycerate-3P => serine (M00020)
Threonine biosynthesis, aspartate => homoserine => threonine (M00018)
